Protein glycosylation in Polarella glacialis

Class: Protein modification. Proteins placed by automatic annotation (unreviewed entries).

Member: alpha-1,3-mannosyl-glycoprotein 2-beta-N-acetylglucosaminyltransferase (EC 2.4.1.101). Genes: PGLA1383_LOCUS6780 (A0A813DH39), PGLA1383_LOCUS7998 (A0A813DMW1), PGLA1383_LOCUS10563 (A0A813DZF2), PGLA1383_LOCUS13909 (A0A813E311), PGLA1383_LOCUS20982 (A0A813ENS7), PGLA1383_LOCUS22505 (A0A813EUC4), PGLA1383_LOCUS21021 (A0A813EVN7), PGLA1383_LOCUS37822 (A0A813G5C9), PGLA1383_LOCUS36585 (A0A813G8F8), PGLA1383_LOCUS41306 (A0A813GGN3), PGLA1383_LOCUS49984 (A0A813H901), PGLA1383_LOCUS51339 (A0A813HE32), PGLA1383_LOCUS52184 (A0A813HFM9)
  N(4)-(alpha-D-Man-(1->3)-[alpha-D-Man-(1->3)-[alpha-D-Man-(1->6)]-alpha-D-Man-(1->6)]-beta-D-Man-(1->4)-beta-D-GlcNAc-(1->4)-beta-D-GlcNAc)-L-asparaginyl-[protein] (N-glucan mannose isomer 5A1,2) + UDP-N-acetyl-alpha-D-glucosamine = N(4)-{beta-D-GlcNAc-(1->2)-alpha-D-Man-(1->3)-[alpha-D-Man-(1->3)-[alpha-D-Man-(1->6)]-alpha-D-Man-(1->6)]-beta-D-Man-(1->4)-beta-D-GlcNAc-(1->4)-beta-D-GlcNAc}-L-asparaginyl-[protein] + UDP + H(+) [RHEA:11456]
Member: UDP-N-acetylglucosamine--dolichyl-phosphate N-acetylglucosaminephosphotransferase (EC 2.7.8.15). Genes: PGLA1383_LOCUS21825 (A0A813EX58)
  a di-trans,poly-cis-dolichyl phosphate + UDP-N-acetyl-alpha-D-glucosamine = an N-acetyl-alpha-D-glucosaminyl-diphospho-di-trans,poly-cis-dolichol + UMP [RHEA:13289]
Member: proline--tRNA ligase (EC 6.1.1.15). Genes: PGLA1383_LOCUS56441 (A0A813HWF6)
  tRNA(Pro) + L-proline + ATP = L-prolyl-tRNA(Pro) + AMP + diphosphate [RHEA:14305]
Member: alpha-1,6-mannosyl-glycoprotein 6-beta-N-acetylglucosaminyltransferase (EC 2.4.1.155). Genes: PGLA1383_LOCUS47471 (A0A813H0V4)
  N(4)-{beta-D-GlcNAc-(1->2)-[beta-D-GlcNAc-(1->4)]-alpha-D-Man-(1->3)-[beta-D-GlcNAc-(1->2)-alpha-D-Man-(1->6)]-beta-D-Man-(1->4)-beta-D-GlcNAc-(1->4)-beta-D-GlcNAc}-L-asparaginyl-[protein] + UDP-N-acetyl-alpha-D-glucosamine = N(4)-{beta-D-GlcNAc-(1->2)-[beta-D-GlcNAc-(1->4)]-alpha-D-Man-(1->3)-[beta-D-GlcNAc-(1->2)-[beta-D-GlcNAc-(1->6)]-alpha-D-Man-(1->6)]-beta-D-Man-(1->4)-beta-D-GlcNAc-(1->4)-beta-D-GlcNAc}-L-asparaginyl-[protein] + UDP + H(+) [RHEA:16921]
Member: pyruvate kinase (EC 2.7.1.40). Genes: PGLA1383_LOCUS36200 (A0A813G145)
  pyruvate + ATP = phosphoenolpyruvate + ADP + H(+) [RHEA:18157]
Member: dolichyl-phosphate beta-D-mannosyltransferase (EC 2.4.1.83). Genes: PGLA1383_LOCUS36930 (A0A813G390)
  a di-trans,poly-cis-dolichyl phosphate + GDP-alpha-D-mannose = a di-trans,poly-cis-dolichyl beta-D-mannosyl phosphate + GDP [RHEA:21184]
Member: dolichyl-diphosphooligosaccharide--protein glycotransferase (EC 2.4.99.18). Genes: PGLA1383_LOCUS2525 (A0A813DCC0), PGLA1383_LOCUS6609 (A0A813DQ68), PGLA1383_LOCUS12395 (A0A813E1U6), PGLA1383_LOCUS10862 (A0A813E3J3), PGLA1383_LOCUS28638 (A0A813FJU4), PGLA1383_LOCUS39362 (A0A813G5F3), PGLA1383_LOCUS42142 (A0A813GFW1), PGLA1383_LOCUS50762 (A0A813HBW1)
  a di-trans,poly-cis-dolichyl diphosphooligosaccharide + L-asparaginyl-[protein] = N(4)-(oligosaccharide-(1->4)-N-acetyl-beta-D-glucosaminyl-(1->4)-N-acetyl-beta-D-glucosaminyl)-L-asparaginyl-[protein] + a di-trans,poly-cis-dolichyl diphosphate + H(+) [RHEA:22980]
Member: dolichyl-P-Man:Man7GlcNAc2-PP-dolichol alpha-1,6-mannosyltransferase (EC 2.4.1.260). Genes: PGLA1383_LOCUS54968 (A0A813HPB0), PGLA1383_LOCUS55806 (A0A813HUS9)
  an alpha-D-Man-(1->2)-alpha-D-Man-(1->2)-alpha-D-Man-(1->3)-[alpha-D-Man-(1->2)-alpha-D-Man-(1->3)-alpha-D-Man-(1->6)]-beta-D-Man-(1->4)-beta-D-GlcNAc-(1->4)-alpha-D-GlcNAc-diphospho-di-trans,poly-cis-dolichol + a di-trans,poly-cis-dolichyl beta-D-mannosyl phosphate = an alpha-D-Man-(1->2)-alpha-D-Man-(1->2)-alpha-D-Man-(1->3)-[alpha-D-Man-(1->2)-alpha-D-Man-(1->3)-[alpha-D-Man-(1->6)]-alpha-D-Man-(1->6)]-beta-D-Man-(1->4)-beta-D-GlcNAc-(1->4)-alpha-D-GlcNAc-diphospho-di-trans,poly-cis-dolichol + a di-trans,poly-cis-dolichyl phosphate + H(+) [RHEA:29535]
Member: tRNA:m(4)X modification enzyme (EC 2.1.1.225). Genes: PGLA1383_LOCUS26063 (A0A813F5Y9)
  cytidine(4) in tRNA(Pro) + S-adenosyl-L-methionine = 2'-O-methylcytidine(4) in tRNA(Pro) + S-adenosyl-L-homocysteine + H(+) [RHEA:32767]
  adenosine(4) in tRNA(His) + S-adenosyl-L-methionine = 2'-O-methyladenosine(4) in tRNA(His) + S-adenosyl-L-homocysteine + H(+) [RHEA:43196]
  cytidine(4) in tRNA(Gly)(GCC) + S-adenosyl-L-methionine = 2'-O-methylcytidine(4) in tRNA(Gly)(GCC) + S-adenosyl-L-homocysteine + H(+) [RHEA:43192]
Other members. Genes: PGLA1383_LOCUS690 (A0A813D0F2), PGLA1383_LOCUS2406 (A0A813D4S4), PGLA1383_LOCUS284 (A0A813D6G4), PGLA1383_LOCUS1257 (A0A813D9G3), PGLA1383_LOCUS4431 (A0A813DC90), PGLA1383_LOCUS5500 (A0A813DDJ2), PGLA1383_LOCUS3233 (A0A813DDL3), PGLA1383_LOCUS4335 (A0A813DHE5), PGLA1383_LOCUS5502 (A0A813DMC5), PGLA1383_LOCUS9240 (A0A813DPD9), PGLA1383_LOCUS8707 (A0A813DPZ5), PGLA1383_LOCUS11297 (A0A813DXN3), PGLA1383_LOCUS9851 (A0A813E0I1), PGLA1383_LOCUS13114 (A0A813E3P6), PGLA1383_LOCUS14202 (A0A813EDM0), PGLA1383_LOCUS18523 (A0A813EHH9), PGLA1383_LOCUS17589 (A0A813EIL9), PGLA1383_LOCUS18770 (A0A813EJE2), PGLA1383_LOCUS19782 (A0A813EK35), PGLA1383_LOCUS21730 (A0A813EN97), PGLA1383_LOCUS20207 (A0A813EUH6), PGLA1383_LOCUS22330 (A0A813EZ20), PGLA1383_LOCUS26816 (A0A813FB46), PGLA1383_LOCUS28592 (A0A813FFX9), PGLA1383_LOCUS32539 (A0A813FKX1), PGLA1383_LOCUS31384 (A0A813FND4), PGLA1383_LOCUS33634 (A0A813FQ91), PGLA1383_LOCUS33225 (A0A813FTE2), PGLA1383_LOCUS36351 (A0A813G108), PGLA1383_LOCUS38674 (A0A813G3L1), PGLA1383_LOCUS38666 (A0A813G8G4), PGLA1383_LOCUS36948 (A0A813G928), PGLA1383_LOCUS39099 (A0A813G9H7), PGLA1383_LOCUS41172 (A0A813GFM4), PGLA1383_LOCUS44223 (A0A813GK70), PGLA1383_LOCUS46874 (A0A813GZ94), PGLA1383_LOCUS47497 (A0A813H166), PGLA1383_LOCUS48586 (A0A813H4U7), PGLA1383_LOCUS52470 (A0A813HHL2), PGLA1383_LOCUS54820 (A0A813HPZ5), PGLA1383_LOCUS56308 (A0A813HU71), PGLA1383_LOCUS56565 (A0A813HWY9), PGLA1383_LOCUS56618 (A0A813HX11), PGLA1383_LOCUS18882 (A0A813IIQ3), PGLA1383_LOCUS41654 (A0A813KRD6), PGLA1383_LOCUS39660 (A0A813LG64)
